Slc27a5
Organism: Rattus norvegicus (translated from human by orthology)
Evidence: text mining, prediction, high-throughput screens or automatic expansion of pathway diagrams; not curated as such by hand
Identifier: Q9ES38
Protein name: Long-chain fatty acid transport protein 5

Text-mined or predicted regulation:
Hnf4a induces transcription of Slc27a5 [ExTRI, HOCOMOCO, JASPAR, PAZAR, DoRothEA confidence C; PMID 14583614]
Srebf1 (Sterol regulatory element-binding protein 1) induces transcription of Slc27a5 [GEREDB; PMID 20595619]
Transcription factors without a cited paper, each regulates transcription of Slc27a5: A0A8I5ZMQ8, Egr1, Esr1, Ets1 [PAZAR, DoRothEA confidence D]; A6IQQ6, Zhx2 [ReMap, DoRothEA confidence D]